A KEGG organism pathway
Organism: Microtus oregoni (creeping vole) (Eukaryotes > Animals > Mammals > Rodents)
Genes are placed on KEGG's reference pathway by orthology. The organism may not use every step.

[Genes]
Ide (121454023): insulysin [K01408; EC 3.4.24.56]
Nectin1 (121438269): nectin-1 [K06081]
Itga5 (121459683): integrin alpha-5 isoform X1 [K06484]
Itgb3 (121436323): integrin beta-3 [K06493]
Nectin2 (121449706): nectin-2 isoform X1 [K06531]
Igf2r (121466371): cation-independent mannose-6-phosphate receptor [K06564]

This pathway is Virion - Herpesvirus - Microtus oregoni (creeping vole).
KEGG pathway morg03266
Class: Genetic Information Processing > Information processing in viruses
